1,6-anhydro-N-acetylmuramate degradation in Stenotrophomonas beteli

Class: Amino-sugar metabolism. Proteins placed by automatic annotation (unreviewed entries).

Member: anhydro-N-acetylmuramic acid kinase (EC 2.7.1.170). Genes: anmK (ARC23_17805, A0A0R0B360)
  1,6-anhydro-N-acetyl-beta-muramate + ATP + H2O = N-acetyl-D-muramate 6-phosphate + ADP + H(+) [RHEA:24952]
